# Cell cycle organisation > mitosis and meiosis > meiotic recombination > DNA strand exchange > recombinase (DMC1)

Organism: Miscanthus sinensis
Source: MapMan bin assignment (PLAZA 5.0)

Genes assigned to this bin (4):
- Misin08G101800
- Misin15G024700
- Misin15G001800
- Misin14G014300

Identifier: 13.3.5.4.1
Parent bin: Cell cycle organisation > mitosis and meiosis > meiotic recombination > DNA strand exchange
